Penicillin and cephalosporin biosynthesis - Candidatus Uabimicrobium amorphum
KEGG pathway uam00311
Organism: Candidatus Uabimicrobium amorphum (Prokaryotes > Bacteria > Planctomycetota > Uabimicrobium)
Genes are placed on KEGG's reference pathway by orthology. The organism may not use every step.
Class: Metabolism > Biosynthesis of other secondary metabolites

Penicillins (Penams) and cephalosporins (cephems) are beta-lactam antibiotics containing 6-aminopenicillanate (6-APA) and 7-aminocephalosporanate (7-ACA) nuclei, respectively. 6-APA and 7-ACA are key intermediates for a variety of semisynthetic penicillin and cephalosporin derivatives. Penicillins are produced only by fungi, while cephalosporins (including cephamycins) are produced by fungi and bacteria. Both antibiotics are synthesized from L-2-aminoadipate, L-cysteine and L-valine through a common pathway. It starts with the condensation of these three amino acids by the non-ribosomal peptide synthetase to form the tripeptide delta-(L-2-aminoadipyl)-L-cysteinyl-D-valine (ACV). The linear ACV tripeptide is then converted to bicyclic isopenicillin N by isopenicillin N synthase, in which the beta-lactam ring is formed. Isopenicillin N is the branch point of penicillin and cephalosporin pathways.

## Reactions
  Cephalosporin C => (7R)-7-(5-Carboxy-5-oxopentanoyl)aminocephalosporinate. Cephalosporin C + H2O + Oxygen <=> (7R)-7-(5-Carboxy-5-oxopentanoyl)aminocephalosporinate + Ammonia + Hydrogen peroxide (R07400, EC 1.4.3.3). Catalysed by D-amino-acid oxidase: UABAM_00936.
  Penicillin => 6-Aminopenicillanate. Penicillin + H2O <=> Carboxylate + 6-Aminopenicillanate (R02170, EC 3.5.1.11). Catalysed by penicillin G amidase: UABAM_06536, UABAM_01664.

## Other genes on the map
  UABAM_00366: acyl-CoA--6-aminopenicillanic acidacyl-transferase [K19200]
